Clusters of the STRING functional association network
Organism: Aeropyrum pernix K1

Amide transport, and Latent infection - Other responses of Mtb to phagocytosis: APE_RS05320, APE_RS05325, APE_RS05330, APE_RS05335, APE_RS05340
Mixed, incl. Pyridoxal phosphate-dependent decarboxylase, and Chloride transport: APE_RS00060, APE_RS01505, APE_RS01715, APE_RS02010, APE_1552, APE_RS05215, APE_RS07570, APE_RS07600, APE_2265a, APE_RS07610, APE_RS07615
Pyridoxal phosphate-dependent decarboxylase, and beta-Alanine metabolism: APE_RS00060, APE_RS01505, APE_RS01715, APE_RS07610, APE_RS07615
Mixed, incl. MetI-like superfamily, and Bacterial extracellular solute-binding protein: APE_RS00065, APE_RS00070, APE_RS00075, APE_RS00080, APE_RS00085, APE_RS00090, APE_RS00100, APE_RS00105, APE_RS00110, APE_RS00115, pstS, pstC, pstA, pstB, APE_RS00140, APE_RS00945, APE_RS01285, APE_RS01290, APE_RS01295, APE_RS01815, APE_RS02125, APE_RS02830, APE_RS03505, APE_RS03510, APE_RS05510, APE_RS05515, APE_RS05520, APE_RS05525, APE_RS06890, APE_RS06995, APE_RS07555, APE_RS07560, APE_RS07565
Mixed, incl. MetI-like superfamily, and Bacterial extracellular solute-binding protein: APE_RS00065, APE_RS00070, APE_RS00075, APE_RS00080, APE_RS00085, APE_RS00090, APE_RS00100, APE_RS00105, APE_RS00110, APE_RS00115, pstS, pstC, pstA, pstB, APE_RS00140, APE_RS00945, APE_RS01815, APE_RS02125, APE_RS02830, APE_RS05510, APE_RS05515, APE_RS05520, APE_RS05525, APE_RS06890, APE_RS06995, APE_RS07555, APE_RS07560, APE_RS07565
Mixed, incl. MetI-like superfamily, and Bacterial extracellular solute-binding protein: APE_RS00100, APE_RS00105, APE_RS00110, APE_RS00115, pstS, pstC, pstA, pstB, APE_RS00140, APE_RS00945, APE_RS01815, APE_RS02125, APE_RS02830, APE_RS05510, APE_RS05515, APE_RS05520, APE_RS05525, APE_RS06890, APE_RS06995, APE_RS07555, APE_RS07560, APE_RS07565
Mixed, incl. Bacterial extracellular solute-binding protein, and Carbohydrate transport: APE_RS00100, APE_RS00105, APE_RS00110, APE_RS00115, APE_RS05510, APE_RS05515, APE_RS05520, APE_RS05525, APE_RS06890, APE_RS07555, APE_RS07560, APE_RS07565
Bacterial extracellular solute-binding protein, and MetI-like superfamily: APE_RS00100, APE_RS00105, APE_RS00110, APE_RS05510, APE_RS05515, APE_RS05520
Phosphate ion transport, and Anion homeostasis: pstS, pstC, pstA, pstB, APE_RS00140, APE_RS00945, APE_RS01815, APE_RS02125, APE_RS02830, APE_RS06995
Phosphate ion transport: pstS, pstC, pstA, pstB, APE_RS00140
Translational initiation, and Structural constituent of ribosome: rps8p, aif2a, eIF1A, rps3ae, aif2b, yciH, aif2g
Mixed, incl. PEP-utilising enzyme, mobile domain, and Transcription regulator TrmB, N-terminal: APE_RS00070, APE_RS00075, APE_RS00080, APE_RS00085, APE_RS00090
Mixed, incl. Thioesterase domain, and Calcineurin-like phosphoesterase: APE_RS01285, APE_RS01290, APE_RS01295, APE_RS03505, APE_RS03510
Mixed, incl. ABC transporters, and Methane metabolism: APE_RS03385, APE_RS03390, APE_RS03395, APE_RS03400, APE_RS03405, APE_RS03410, APE_RS03415, hxlA, APE_0954a, APE_RS03450, hxlB, APE_RS06495, APE_RS06500, APE_RS06505, APE_RS06510, APE_RS06515
Mixed, incl. Coiled coil: APE_RS06495, APE_RS06500, APE_RS06505, APE_RS06510, APE_RS06515
Mixed, incl. Iron ion transmembrane transport, and Bacterial extracellular solute-binding protein: APE_RS03385, APE_RS03390, APE_RS03395, APE_RS03400, APE_RS03405, APE_RS03410, APE_RS03415
Mixed, incl. Coiled coil: APE_0996a, APE_RS03625, APE_RS03630, APE_RS03635, APE_RS03640
Mixed, incl. Cell projection, and Type II secretion system (T2SS), protein F: APE_RS02525, APE_RS02530, APE_RS02535, dys, APE_RS06385, APE_RS06390, APE_RS06395, APE_RS06400, APE_RS06405, APE_RS06410, flaB1, flaB2, APE_RS06425, APE_RS06430, APE_RS06435, APE_RS06440, APE_RS07410, APE_RS07415, APE_RS07420, APE_RS07425, APE_RS07430
Mixed, incl. Cell projection, and Cilium: APE_RS06385, APE_RS06390, APE_RS06395, APE_RS06400, APE_RS06405, APE_RS06410, flaB1, flaB2, APE_RS06425, APE_RS06430, APE_RS06435, APE_RS06440
Cilium, and Cell projection: APE_RS06385, APE_RS06390, APE_RS06395, APE_RS06400, APE_RS06405
Type II secretion system (T2SS), protein F, and Type II/IV secretion system protein: APE_RS07410, APE_RS07415, APE_RS07420, APE_RS07425, APE_RS07430
Mixed, incl. Anion-transporting ATPase, and Metal-dependent hydrolase: APE_RS01250, APE_RS01255, APE_RS01265, APE_RS01270, APE_RS01275, APE_RS01280, menC, APE_RS02595, APE_RS05160, APE_RS07235, APE_RS07240, APE_RS07255, APE_RS07250, APE_RS07265, APE_RS08965, APE_RS08970, APE_RS07700, APE_RS07710, APE_RS09005
Mostly uncharacterized, incl. Dipeptidase activity, and Menaquinone biosynthesis: APE_RS01265, APE_RS01270, APE_RS01275, APE_RS01280, menC, APE_RS02595, APE_RS05160, APE_RS07235, APE_RS07240, APE_RS07700, APE_RS07710
Mixed, incl. Dipeptidase activity, and WD40-like beta propeller: APE_RS01265, APE_RS01270, APE_RS01275, APE_RS01280, APE_RS07700, APE_RS07710
Mixed, incl. Menaquinone biosynthesis, and DNA integration: menC, APE_RS02595, APE_RS05160, APE_RS07235, APE_RS07240
Anion-transporting ATPase, and Metal-dependent hydrolase, composite domain superfamily: APE_RS07255, APE_RS07250, APE_RS07265, APE_RS08965, APE_RS08970
Mostly uncharacterized, incl. HD domain, and Serine protease: APE_RS02275, APE_RS02280, APE_RS02285, APE_RS02290, APE_RS02295, APE_RS02860, APE_RS04205, APE_RS04210, APE_RS04215, APE_RS05735, APE_RS05740, APE_RS07925, APE_RS07930, APE_RS07935, APE_RS07940, APE_RS08180
Mixed, incl. IclR helix-turn-helix domain, and HEPN domain: APE_RS02860, APE_RS04205, APE_RS04210, APE_RS04215, APE_RS05735, APE_RS05740, APE_RS08180
Mixed, incl. Serine protease, and Flagellin/pilin, N-terminal: APE_RS02275, APE_RS02280, APE_RS02285, APE_RS02290, APE_RS02295
Mixed, incl. Methyltransferase type 11, and Helicase HerA, central domain: APE_RS00755, APE_RS00760, APE_RS00765, APE_RS00775, cedA1, APE_RS00780
Mixed, incl. Helicase HerA, central domain, and NurA domain: APE_RS00250, APE_RS00255, APE_RS00265, APE_RS00270, APE_RS00275, APE_RS00350, herA, APE_RS00360, APE_RS00385, APE_0116a, APE_RS07035
Mixed, incl. Helicase HerA, central domain, and NurA domain: APE_RS00350, herA, APE_RS00360, APE_RS00385, APE_0116a, APE_RS07035
Mixed, incl. NurA domain, and HAS barrel domain: APE_RS00250, APE_RS00255, APE_RS00265, APE_RS00270, APE_RS00275
Mixed, incl. ABC transporter, permease, and ABC transporter: APE_RS00145, APE_RS00155, APE_RS00160, APE_RS00170, APE_RS00180, APE_RS00185, APE_RS00190, APE_RS00195, APE_RS00200, APE_RS08625, APE_RS08630, APE_RS08635, APE_RS08640
ABC transporter, permease, and ABC transporter: APE_RS00180, APE_RS00185, APE_RS00190, APE_RS00195, APE_RS08625, APE_RS08630, APE_RS08635, APE_RS08640
Mixed, incl. Helix_turn_helix, Arsenical Resistance Operon Repressor, and Protein of unknown function DUF432: APE_RS01105, APE_0290a, APE_RS01115, APE_RS01110, APE_RS01120, APE_RS01125, APE_RS06270, mscS-2, APE_RS06280, APE_RS06305, APE_RS06310
Mixed, incl. Helix_turn_helix, Arsenical Resistance Operon Repressor, and Cupredoxin: APE_RS01105, APE_0290a, APE_RS01115, APE_RS01110, APE_RS01120, APE_RS01125
Mixed, incl. Protein of unknown function DUF432, and Mechanosensitive ion channel MscS, C-terminal: APE_RS06270, mscS-2, APE_RS06280, APE_RS06305, APE_RS06310
Mostly uncharacterized, incl. Ferritin-like, and Aminotransferase, class I/classII: APE_RS00590, APE_RS00595, agt, APE_RS00615, APE_RS03540, APE_RS06060, APE_RS06065, APE_RS06070, APE_RS06075, APE_RS06085, APE_RS07055
Mixed, incl. Aminotransferase, class I/classII, and Cro/C1-type helix-turn-helix domain: APE_RS00590, APE_RS00595, agt, APE_RS00615, APE_RS03540
